N(7)-methylguanine-tRNA biosynthesis in Exophiala oligosperma

Class: tRNA modification. Proteins placed by automatic annotation (unreviewed entries).

Other members. Genes: PV06_06738 (A0A0D2DFG9)
